MapMan bin: Cell cycle organisation > organellar DNA replication > genome stability maintenance > RecA-activity modulator (RecX)
Species: Dioscorea dumetorum
Database: MapMan bin assignment (PLAZA 5.0)
Identifier: 13.5.8.3
Parent bin: Cell cycle organisation > organellar DNA replication > genome stability maintenance

Genes assigned to this bin (2):
- DDU049G0123
- DDU360G0005
